# Csa17g085550 targets

Organism: Camelina sativa
Source: PlantRegMap
Method: promoter motif matches that lie in conserved elements or pass the FunTFBS conservation filter

Targets with a functional binding site (FunTFBS) (1079):
Csa06g043830, Csa10g006210, Csa10g008790, Csa04g030580, Csa20g018290, Csa04g059330, Csa09g069370, Csa01g016690, Csa14g034460, Csa09g093260, Csa04g049010, Csa06g027940, Csa07g001290, Csa03g022980, Csa14g030310, Csa15g019770, Csa12g009080, Csa11g099340, Csa05g017850, Csa08g035050, Csa16g034520, Csa14g016320, Csa11g092190, Csa11g007050, Csa11g082640,
Csa19g013770, Csa03g014600, Csa01g011260, Csa06g045330, Csa10g022130, Csa17g024920, Csa16g003450, Csa18g040370, Csa10g021880, Csa11g084800, Csa17g024100, Csa06g053340, Csa14g005770, Csa20g002420, Csa13g002270, Csa12g033760, Csa03g028730, Csa13g030620, Csa11g101560, Csa18g032670, Csa09g084000, Csa03g026610, Csa17g033760, Csa06g026010, Csa15g002890,
Csa03g025040, Csa08g053780, Csa10g007310, Csa13g015540, Csa11g093570, Csa14g024550, Csa03g061520, Csa09g002740, Csa02g046510, Csa15g002020, Csa03g062120, Csa05g020840, Csa19g015940, Csa12g022320, Csa04g053880, Csa01g015420, Csa17g039290, Csa02g020310, Csa18g037810, Csa10g001050, Csa14g021310, Csa08g049380, Csa20g009160, Csa06g039260, Csa09g051020,
Csa14g064400, Csa06g052140, Csa16g003620, Csa10g040760, Csa08g059980, Csa17g002230, Csa13g001840, Csa18g038890, Csa06g048690, Csa03g005180, Csa08g053190, Csa01g017520, Csa03g030150, Csa11g012090, Csa07g051260, Csa05g094040, Csa16g045350, Csa03g017420, Csa06g031660, Csa11g092180, Csa20g002930, Csa15g002000, Csa16g008060, Csa09g085680, Csa15g022860,
Csa16g038230, Csa15g024880, Csa06g048660, Csa03g060970, Csa07g051830, Csa16g021490, Csa04g051490, Csa12g031880, Csa10g003060, Csa04g052600, Csa11g094650, Csa08g004810, Csa06g037780, Csa03g058710, Csa10g015440, Csa11g083980, Csa13g017200, Csa19g048070, Csa03g017590, Csa10g024470, Csa17g092180, Csa14g031920, Csa20g021320, Csa19g025020, Csa07g033370,
Csa07g049880, Csa10g007640, Csa10g029650, Csa15g003390, Csa02g051990, Csa15g020820, Csa11g018940, Csa09g079060, Csa14g016600, Csa09g068630, Csa02g070610, Csa12g008770, Csa19g035570, Csa16g042830, Csa06g043940, Csa11g083970, Csa19g013130, Csa11g089540, Csa06g030440, Csa16g048960, Csa09g058860, Csa13g043600, Csa04g037300, Csa17g020700, Csa09g068620,
Csa03g031740, Csa16g055130, Csa16g002390, Csa11g025500, Csa11g093580, Csa17g013460, Csa11g100330, Csa20g002340, Csa20g050360, Csa14g034500, Csa16g043500, Csa05g026880, Csa07g001560, Csa17g025310, Csa11g104590, Csa13g017610, Csa07g047510, Csa12g082060, Csa18g029520, Csa16g045150, Csa19g014740, Csa00532s280, Csa06g041610, Csa15g020270, Csa02g035290,
Csa11g103090, Csa14g018810, Csa05g005500, Csa10g025170, Csa02g037670, Csa13g025270, Csa11g030310, Csa11g077030, Csa01g006520, Csa03g022950, Csa06g026470, Csa12g009870, Csa20g018140, Csa19g035950, Csa09g095960, Csa09g013010, Csa06g026460, Csa15g020830, Csa06g051000, Csa17g016150, Csa01g009270, Csa12g053150, Csa01g022810, Csa20g016060, Csa08g034750,
Csa11g018950, Csa05g002330, Csa13g003670, Csa15g012700, Csa20g021940, Csa11g007100, Csa05g020610, Csa16g042700, Csa06g052130, Csa17g024140, Csa04g065740, Csa11g033900, Csa06g053070, Csa16g001500, Csa04g053320, Csa14g063540, Csa18g030740, Csa10g027820, Csa16g003410, Csa20g016050, Csa02g073750, Csa15g011080, Csa18g033010, Csa11g013710, Csa16g006250,
Csa02g032140, Csa05g041860, Csa17g093440, Csa07g057900, Csa19g026400, Csa13g011900, Csa13g025250, Csa16g008110, Csa04g065190, Csa16g043090, Csa20g025960, Csa13g002140, Csa07g053690, Csa11g006610, Csa20g001840, Csa01g011270, Csa07g012240, Csa01g031720, Csa05g085670, Csa13g031140, Csa02g075550, Csa04g055280, Csa16g038240, Csa05g094050, Csa08g007570,
Csa13g053130, Csa09g047790, Csa10g011560, Csa12g053140, Csa20g001220, Csa16g046100, Csa03g022190, Csa19g019040, Csa20g066480, Csa18g035170, Csa03g005870, Csa01g013010, Csa08g015090, Csa11g019080, Csa01g016000, Csa11g103610, Csa20g002050, Csa04g054110, Csa05g039900, Csa16g002580, Csa08g050120, Csa10g011750, Csa03g025260, Csa09g086770, Csa02g045340,
Csa11g019860, Csa14g011350, Csa20g009100, Csa02g044960, Csa05g017840, Csa05g017450, Csa01g010040, Csa17g021850, Csa10g020160, Csa19g024490, Csa05g013880, Csa04g029190, Csa17g010880, Csa02g007580, Csa07g045710, Csa15g015750, Csa15g024150, Csa08g013670, Csa13g028920, Csa01g010050, Csa11g024850, Csa20g066950, Csa03g023300, Csa11g085320, Csa20g081870,
Csa05g093280, Csa18g026060, Csa18g037380, Csa05g090290, Csa15g076090, Csa08g061320, Csa06g026020, Csa00669s080, Csa08g005550, Csa19g001350, Csa01g019600, Csa16g020170, Csa07g061940, Csa11g064210, Csa14g008070, Csa02g009740, Csa03g046640, Csa17g011070, Csa07g062110, Csa13g025950, Csa02g001520, Csa10g020360, Csa16g048630, Csa02g076390, Csa08g044480,
Csa08g013740, Csa11g006590, Csa09g078890, Csa09g061840, Csa09g069340, Csa19g039250, Csa14g011580, Csa17g085890, Csa15g012910, Csa15g019410, Csa12g026590, Csa11g024860, Csa09g052480, Csa03g030690, Csa17g085880, Csa02g045330, Csa18g035930, Csa15g017160, Csa11g005420, Csa09g088530, Csa11g084790, Csa20g018240, Csa18g037860, Csa20g051580, Csa15g008990,
Csa06g038690, Csa11g101290, Csa17g036190, Csa13g014320, Csa19g023890, Csa05g023220, Csa01g011070, Csa13g044700, Csa07g065860, Csa09g084210, Csa08g022710, Csa02g035280, Csa03g020010, Csa10g004890, Csa16g050400, Csa08g057710, Csa14g006150, Csa17g092770, Csa20g018990, Csa20g003300, Csa16g052830, Csa08g002670, Csa04g049710, Csa08g062390, Csa14g013680,
Csa14g024360, Csa13g014740, Csa03g022860, Csa05g026890, Csa15g018700, Csa06g039940, Csa02g074920, Csa01g001650, Csa15g015730, Csa10g006890, Csa11g011020, Csa14g035170, Csa06g033300, Csa16g042840, Csa10g022140, Csa11g007070, Csa08g002210, Csa01g030000, Csa14g060480, Csa07g058110, Csa15g024870, Csa06g033290, Csa19g021540, Csa14g013950, Csa01g018680,
Csa08g023750, Csa09g002610, Csa19g007510, Csa04g065570, Csa10g012740, Csa05g007450, Csa18g011230, Csa17g095350, Csa04g033640, Csa02g042890, Csa20g021680, Csa19g013970, Csa16g039440, Csa18g031010, Csa17g014220, Csa09g064790, Csa11g005160, Csa20g031820, Csa09g080710, Csa09g071730, Csa15g041760, Csa11g097150, Csa17g007790, Csa09g085440, Csa17g024960,
Csa03g019130, Csa13g050120, Csa18g037800, Csa16g048450, Csa09g042760, Csa14g018490, Csa01g011050, Csa04g007760, Csa04g053960, Csa02g049810, Csa10g020300, Csa05g023080, Csa11g086210, Csa06g004530, Csa19g027350, Csa05g093910, Csa09g050020, Csa12g033770, Csa08g062900, Csa15g012900, Csa08g022570, Csa04g055290, Csa07g051940, Csa14g064720, Csa10g009180,
Csa14g018820, Csa06g054340, Csa11g014160, Csa05g079570, Csa03g060340, Csa02g035200, Csa07g047210, Csa20g002140, Csa20g009740, Csa05g001560, Csa05g094480, Csa19g028070, Csa10g029660, Csa00668s020, Csa02g005000, Csa15g047130, Csa20g024660, Csa05g003970, Csa16g039790, Csa01g029800, Csa04g057700, Csa11g012600, Csa03g061510, Csa10g012760, Csa10g001430,
Csa08g057650, Csa13g052980, Csa11g104400, Csa18g010780, Csa06g021120, Csa09g093570, Csa06g045340, Csa11g033890, Csa19g049280, Csa09g070050, Csa07g065870, Csa19g015090, Csa12g048400, Csa00478s040, Csa04g039520, Csa01g015430, Csa12g015830, Csa16g043970, Csa04g037590, Csa17g005670, Csa14g025020, Csa12g005140, Csa19g003140, Csa13g018680, Csa06g001320,
Csa19g024480, Csa09g007080, Csa05g023210, Csa13g018260, Csa18g028840, Csa08g011230, Csa07g039740, Csa16g008050, Csa02g049590, Csa12g036790, Csa09g058540, Csa12g017420, Csa03g038630, Csa15g012720, Csa11g078470, Csa18g038850, Csa01g001760, Csa09g001130, Csa04g054380, Csa06g023180, Csa10g017470, Csa13g055400, Csa04g030570, Csa17g094160, Csa08g022700,
Csa03g013500, Csa19g023810, Csa08g052580, Csa05g003690, Csa02g015740, Csa15g043070, Csa15g010680, Csa17g036180, Csa07g051120, Csa18g034680, Csa05g085730, Csa09g080130, Csa07g052330, Csa05g044950, Csa13g053560, Csa08g052730, Csa03g019500, Csa09g070440, Csa04g062610, Csa11g083870, Csa04g043330, Csa07g002370, Csa08g010030, Csa02g073520, Csa19g035560,
Csa03g010060, Csa17g019750, Csa06g037090, Csa11g014780, Csa11g087800, Csa02g073550, Csa15g057160, Csa05g016030, Csa04g066310, Csa19g016070, Csa19g001440, Csa18g034170, Csa08g024040, Csa17g083210, Csa05g009790, Csa02g029640, Csa15g020810, Csa08g053200, Csa03g023030, Csa11g083630, Csa02g049260, Csa20g027050, Csa15g019760, Csa02g069760, Csa15g076400,
Csa11g023180, Csa19g021660, Csa08g016130, Csa06g048700, Csa11g013700, Csa02g065470, Csa10g027830, Csa12g011360, Csa19g013110, Csa14g031470, Csa15g015720, Csa12g026220, Csa15g081060, Csa05g020850, Csa06g051760, Csa12g048410, Csa09g070460, Csa16g013000, Csa20g033340, Csa01g041210, Csa02g043400, Csa14g024490, Csa03g033860, Csa08g006400, Csa18g021390,
Csa14g001890, Csa05g013670, Csa07g023760, Csa09g051030, Csa10g010190, Csa02g037680, Csa18g022870, Csa15g036970, Csa05g002600, Csa03g059240, Csa11g007060, Csa16g041190, Csa17g012840, Csa17g090700, Csa11g091750, Csa13g024800, Csa04g042140, Csa10g021850, Csa02g062450, Csa02g076190, Csa19g013790, Csa11g074810, Csa05g002680, Csa05g003530, Csa05g048550,
Csa10g004650, Csa02g005010, Csa03g025680, Csa13g043120, Csa20g025290, Csa10g036020, Csa13g002090, Csa01g009710, Csa14g010770, Csa15g011060, Csa19g027360, Csa13g054340, Csa04g037630, Csa14g016810, Csa00430s110, Csa11g104140, Csa19g013760, Csa11g033110, Csa15g010670, Csa19g012390, Csa08g037560, Csa17g046040, Csa07g051840, Csa01g011080, Csa12g046870,
Csa10g020020, Csa12g034010, Csa11g042950, Csa03g062210, Csa03g033940, Csa08g004690, Csa11g082650, Csa13g023040, Csa13g008840, Csa09g088130, Csa05g009780, Csa07g062260, Csa04g030350, Csa19g022890, Csa18g040150, Csa15g055700, Csa05g011790, Csa20g006560, Csa13g022880, Csa13g008780, Csa07g005450, Csa19g005270, Csa01g029600, Csa13g009400, Csa14g024480,
Csa16g043120, Csa09g094920, Csa05g093610, Csa19g006590, Csa14g064830, Csa08g062700, Csa12g047070, Csa13g016290, Csa12g008780, Csa17g004070, Csa10g013140, Csa15g023920, Csa06g022530, Csa13g055340, Csa08g028140, Csa11g023040, Csa02g059120, Csa14g064730, Csa17g021840, Csa11g016390, Csa15g048370, Csa03g020020, Csa18g010030, Csa05g095400, Csa04g058120,
Csa01g009290, Csa07g051500, Csa16g047140, Csa02g016090, Csa09g088630, Csa15g027390, Csa20g012750, Csa05g009760, Csa05g001770, Csa15g031370, Csa07g061640, Csa07g036570, Csa14g038630, Csa16g052420, Csa10g047160, Csa17g011660, Csa13g055980, Csa11g082470, Csa14g038270, Csa15g003120, Csa16g053010, Csa09g098890, Csa20g031830, Csa04g067900, Csa09g064440,
Csa14g014810, Csa07g008220, Csa15g020850, Csa10g018780, Csa11g103100, Csa02g075940, Csa02g064110, Csa05g005510, Csa16g038380, Csa05g001760, Csa14g038390, Csa01g022560, Csa12g011770, Csa03g018720, Csa07g008020, Csa11g071860, Csa13g007270, Csa19g047720, Csa17g018690, Csa08g013730, Csa04g019820, Csa00578s050, Csa04g040800, Csa11g024150, Csa05g094920,
Csa00532s190, Csa04g063300, Csa09g050860, Csa18g021960, Csa09g004590, Csa13g001630, Csa18g029510, Csa11g043430, Csa11g030320, Csa16g051650, Csa10g015140, Csa18g023950, Csa07g008230, Csa17g010870, Csa11g099330, Csa14g005400, Csa04g029410, Csa07g059740, Csa04g038940, Csa01g020580, Csa01g044180, Csa14g020390, Csa17g026060, Csa10g001400, Csa04g067750,
Csa01g017820, Csa16g007900, Csa12g020660, Csa16g044200, Csa12g023020, Csa13g022890, Csa04g039870, Csa02g010930, Csa06g043330, Csa14g035040, Csa03g052990, Csa04g052070, Csa19g039790, Csa10g020960, Csa13g015500, Csa03g061070, Csa19g008370, SUR1, Csa07g061040, Csa19g031090, Csa03g059230, Csa15g019270, Csa09g058850, Csa20g024650, Csa10g032350,
Csa07g047520, Csa18g038650, Csa01g001950, Csa11g007090, Csa11g061450, Csa05g014520, Csa05g015120, Csa18g038840, Csa12g036750, Csa01g044170, Csa17g035530, Csa13g055410, Csa04g039890, Csa05g016790, Csa09g058740, Csa17g094710, Csa10g007030, Csa18g014000, Csa04g049720, Csa11g001800, Csa13g052370, Csa05g009680, Csa17g033630, Csa08g043570, Csa05g011800,
Csa17g010100, Csa02g043280, Csa11g009660, Csa02g067750, Csa13g009010, Csa07g023370, Csa13g001140, Csa14g027950, Csa12g068230, Csa13g050420, Csa17g024820, Csa03g015680, Csa20g006870, Csa04g050160, Csa07g054420, Csa10g001390, Csa19g054940, Csa11g006600, Csa20g041620, Csa17g094270, Csa19g012000, Csa12g001080, Csa15g032440, Csa04g057280, Csa03g036970,
Csa16g006540, Csa09g070040, Csa11g098630, Csa19g054960, Csa10g017330, Csa10g013190, Csa06g001090, Csa04g002500, Csa05g059450, Csa13g002130, Csa04g063720, Csa01g011060, Csa17g029680, Csa08g057070, Csa07g001960, Csa17g024950, Csa19g022460, Csa14g060470, Csa09g079790, Csa01g025100, Csa06g040610, Csa12g008350, Csa08g015070, Csa05g041670, Csa08g055060,
Csa16g043490, Csa08g057470, Csa09g050030, Csa11g007440, Csa15g026610, Csa07g037320, Csa10g031970, Csa07g032060, Csa07g051480, Csa20g040640, Csa13g021920, Csa14g036070, Csa17g019670, Csa12g074610, Csa08g015690, Csa16g043570, Csa15g076550, Csa17g007080, Csa02g072870, Csa02g042880, Csa02g057080, Csa04g035300, Csa16g007890, Csa05g001360, Csa02g041670,
Csa03g055370, Csa09g078880, Csa05g009750, Csa05g031760, Csa06g052590, Csa11g082480, Csa04g034660, Csa11g074050, Csa19g024910, Csa18g023190, Csa14g014520, Csa11g092230, Csa20g002130, Csa04g044370, Csa14g026070, Csa06g039220, Csa04g060610, Csa09g030640, Csa06g022310, Csa13g034210, Csa14g011340, Csa18g028520, Csa18g017430, Csa17g028680, Csa11g023190,
Csa02g070600, Csa12g065400, Csa13g002810, Csa04g065960, Csa11g050940, Csa02g065480, Csa15g055530, Csa15g015500, Csa17g092190, Csa06g039930, Csa18g018540, Csa12g047060, Csa05g007150, Csa12g016360, Csa16g053270, Csa13g056930, Csa07g057910, Csa16g016280, Csa17g003670, Csa20g011870, Csa15g010310, Csa05g060730, Csa12g017430, Csa09g080720, Csa05g059440,
Csa01g018300, Csa20g038970, Csa10g007320, Csa11g102360, Csa12g034710, Csa01g027520, Csa05g012710, Csa14g055710, Csa14g027040, Csa11g007080, Csa12g003280, Csa17g098260, Csa09g086190, Csa05g060740, Csa10g013820, Csa17g035560, Csa17g099020, PSBO1, Csa19g028960, Csa08g061480, Csa14g054310, Csa13g018020, Csa11g012400, Csa03g022990, Csa02g035220,
Csa07g062650, Csa11g088940, Csa03g033490, Csa16g031360, Csa13g048480, Csa12g036760, Csa06g019340, Csa02g005080, Csa16g001960, Csa13g030910, Csa18g021950, Csa19g013100, Csa03g014090, Csa06g049550, Csa08g052650, Csa18g038660, Csa18g041960, Csa09g082720, Csa12g001090, Csa18g002260, Csa01g017410, Csa13g001620, Csa15g071920, Csa03g030100, Csa02g064100,
Csa09g086550, Csa12g026580, Csa10g020170, Csa09g073980, Csa13g053140, Csa19g006410, Csa12g004860, Csa08g006530, Csa11g102330, Csa12g001490, Csa11g025490, Csa04g050120, Csa08g007270, Csa11g023430, Csa12g051650, Csa16g034610, Csa10g001060, Csa08g062910, Csa04g049890, Csa01g027250, Csa20g018440, Csa05g003540, Csa14g064290, Csa01g020470, Csa11g031100,
Csa03g020880, Csa12g057190, Csa09g079020, Csa17g022750, Csa02g075320, Csa20g002350, Csa17g013700, Csa08g049210, Csa01g027380, MBD10, Csa06g038850, Csa13g021590, Csa05g063400, Csa09g095470, Csa20g033360, Csa15g020800, Csa19g005260, Csa20g008640, Csa05g015820, Csa11g089470, Csa11g010070, Csa07g011780, Csa03g019150, Csa15g076410, Csa16g048440,
Csa15g003110, Csa06g053690, Csa18g023200, Csa09g085700, Csa17g013450, Csa08g061730, Csa14g024800, Csa18g033020, Csa05g002360, Csa15g020860, Csa09g095630, Csa18g021760, Csa01g031840, Csa11g005830, Csa03g033500, Csa09g098080, Csa05g093290, Csa19g013780, Csa18g003140, Csa09g062290, Csa07g046990, Csa20g003310, Csa11g074040, Csa02g049600, Csa19g040680,
Csa07g056540, Csa08g062380, Csa07g045700, Csa16g040140
